Organism: Synechococcus elongatus PCC 7942 = FACHB-805. Proteins placed by automatic annotation (unreviewed entries).

Sub-pathway: GDP-L-fucose from GDP-alpha-D-mannose
Step 2 of 2: GDP-L-fucose synthase (EC 1.1.1.271). Genes: fcl (Synpcc7942_1700, Q31MI9)
  GDP-beta-L-fucose + NADP(+) = GDP-4-dehydro-alpha-D-rhamnose + NADPH + H(+) [RHEA:18885]

Pathway: GDP-L-fucose biosynthesis via de novo pathway (nucleotide-sugar biosynthesis) in Synechococcus elongatus PCC 7942 = FACHB-805.
